# Virion - Human immunodeficiency virus - Geospiza fortis (medium ground-finch)
KEGG pathway gfr03260
Organism: Geospiza fortis (medium ground-finch) (Eukaryotes > Animals > Birds > Passeriformes)
The steps and any description are KEGG's general ones. This genome's genes are matched to them by orthology.
Class: Genetic Information Processing > Information processing in viruses

## Genes
  CD4 (102039868): T-cell surface glycoprotein CD4 [K06454]
  CCR2 (102031391): C-C chemokine receptor type 5 [K04180]
  CCR5 (102031556): C-C chemokine receptor type 5 [K04180]
  CXCR4 (102040756): C-X-C motif chemokine receptor 4 [K04189]
  102034653: hepatic lectin-like [K06563]
